# Ribosome - Massilia forsythiae
KEGG pathway mfy03010
Organism: Massilia forsythiae (Prokaryotes > Bacteria > Betaproteobacteria > Massilia)
Genes are placed on KEGG's reference pathway by orthology. The organism may not use every step.
Only part of this genome's gene assignments is listed here.
Class: Genetic Information Processing > Translation

[Genes]
rplA (HH212_06680): large subunit ribosomal protein L1 [K02863]
rplJ (HH212_06675): large subunit ribosomal protein L10 [K02864]
rplK (HH212_06685): large subunit ribosomal protein L11 [K02867]
rplN (HH212_06320): large subunit ribosomal protein L14 [K02874]
rplO (HH212_06275): large subunit ribosomal protein L15 [K02876]
rplP (HH212_06335): large subunit ribosomal protein L16 [K02878]
rplQ (HH212_06235): large subunit ribosomal protein L17 [K02879]
rplR (HH212_06290): large subunit ribosomal protein L18 [K02881]
rplB (HH212_06355): large subunit ribosomal protein L2 [K02886]
rplT (HH212_18160): large subunit ribosomal protein L20 [K02887]
rplU (HH212_02965): large subunit ribosomal protein L21 [K02888]
rplV (HH212_06345): large subunit ribosomal protein L22 [K02890]
rplW (HH212_06360): large subunit ribosomal protein L23 [K02892]
rplX (HH212_06315): large subunit ribosomal protein L24 [K02895]
HH212_06045: 50S ribosomal protein L25/general stress protein Ctc [K02897]
rpmA (HH212_02960): large subunit ribosomal protein L27 [K02899]
rpmB (HH212_13075): large subunit ribosomal protein L28 [K02902]
rpmC (HH212_06330): large subunit ribosomal protein L29 [K02904]
rplC (HH212_06370): large subunit ribosomal protein L3 [K02906]
rpmD (HH212_06280): large subunit ribosomal protein L30 [K02907]
rpmF (HH212_16835): large subunit ribosomal protein L32 [K02911]
rpmG (HH212_13070): large subunit ribosomal protein L33 [K02913]
rpmH (HH212_09500): large subunit ribosomal protein L34 [K02914]
rpmI (HH212_18155): large subunit ribosomal protein L35 [K02916]
rpmJ (HH212_06260): large subunit ribosomal protein L36 [K02919]
rplD (HH212_06365): large subunit ribosomal protein L4 [K02926]
rplE (HH212_06310): large subunit ribosomal protein L5 [K02931]
rplL (HH212_06670): large subunit ribosomal protein L7/L12 [K02935]
rpsA (HH212_01270): small subunit ribosomal protein S1 [K02945]
rpsK (HH212_06250): small subunit ribosomal protein S11 [K02948]
rpsL (HH212_06415): small subunit ribosomal protein S12 [K02950]
rpsM (HH212_06255): small subunit ribosomal protein S13 [K02952]
rpsN (HH212_06305): small subunit ribosomal protein S14 [K02954]
rpsO (HH212_15860): small subunit ribosomal protein S15 [K02956]
rpsP (HH212_01635): small subunit ribosomal protein S16 [K02959]
rpsQ (HH212_06325): small subunit ribosomal protein S17 [K02961]
HH212_14835: 30S ribosomal protein S18 [K02963]
rpsS (HH212_06350): small subunit ribosomal protein S19 [K02965]
rpsB (HH212_18400): small subunit ribosomal protein S2 [K02967]
rpsT (HH212_00775): small subunit ribosomal protein S20 [K02968]
rpsC (HH212_06340): small subunit ribosomal protein S3 [K02982]
rpsD (HH212_06245): small subunit ribosomal protein S4 [K02986]
rpsE (HH212_06285): small subunit ribosomal protein S5 [K02988]
rpsF (HH212_14825): small subunit ribosomal protein S6 [K02990]
rpsG (HH212_06410): small subunit ribosomal protein S7 [K02992]
rpsH (HH212_06300): small subunit ribosomal protein S8 [K02994]
rpsI (HH212_04235): small subunit ribosomal protein S9 [K02996]
